Organism: Aegilops tauschii
Source: MapMan bin assignment (PLAZA 5.0)

Subgroup 1 (1):
AET7Gv20309100

Subgroup 2 (3):
AET1Gv20357200, AET6Gv20761400, AET7Gv20483200

Subgroup 3 (2):
AET1Gv20245200, AET2Gv21035000

Subgroup 4 (1):
AET1Gv20853900

Granule-bound (amylose) (2):
AET2Gv20836000 AET7Gv20167400

Amylose regulatory scaffold protein (1):
AET6Gv20268000

MapMan bin: Carbohydrate metabolism > starch metabolism > biosynthesis > starch synthase activities
Identifier: 3.2.2.4
Parent bin: Carbohydrate metabolism > starch metabolism > biosynthesis
Child terms with annotated genes: Carbohydrate metabolism > starch metabolism > biosynthesis > starch synthase activities > starch synthase (SSI) (1); Carbohydrate metabolism > starch metabolism > biosynthesis > starch synthase activities > starch synthase (SSII) (3); Carbohydrate metabolism > starch metabolism > biosynthesis > starch synthase activities > starch synthase (SSIII) (2); Carbohydrate metabolism > starch metabolism > biosynthesis > starch synthase activities > starch synthase (SSIV) (1); Carbohydrate metabolism > starch metabolism > biosynthesis > starch synthase activities > granule-bound starch (amylose) synthase (2); Carbohydrate metabolism > starch metabolism > biosynthesis > starch synthase activities > amylose biosynthesis regulatory scaffold protein (1)
